MapMan bin: Carbohydrate metabolism > sucrose metabolism > degradation > invertase activities
Species: Cardamine hirsuta
Database: MapMan bin assignment (PLAZA 5.0)
Identifier: 3.1.4.1
Parent bin: Carbohydrate metabolism > sucrose metabolism > degradation
Child terms with annotated genes: Carbohydrate metabolism > sucrose metabolism > degradation > invertase activities > acid beta-fructofuranosidase (CWIN) (7); Carbohydrate metabolism > sucrose metabolism > degradation > invertase activities > acid beta-fructofuranosidase (VIN) (2); Carbohydrate metabolism > sucrose metabolism > degradation > invertase activities > alkaline sucrose-specific invertase (CIN) (8)

Carbohydrate metabolism > sucrose metabolism > degradation > invertase activities > acid beta-fructofuranosidase (CWIN) (7):
CARHR130430, CARHR088560, CARHR044710, CARHR201240, CARHR162420, CARHR216280, CARHR088550

Carbohydrate metabolism > sucrose metabolism > degradation > invertase activities > acid beta-fructofuranosidase (VIN) (2):
- CARHR049230
- CARHR012540

Carbohydrate metabolism > sucrose metabolism > degradation > invertase activities > alkaline sucrose-specific invertase (CIN) (8):
CARHR023020, CARHR034370, CARHR055010, CARHR080270, CARHR081040, CARHR191030, CARHR243150, CARHR260390
